3-deoxy-D-manno-octulosonate biosynthesis in Candidatus Sedimenticola endophacoides

Class: Carbohydrate biosynthesis. Proteins placed by automatic annotation (unreviewed entries).

Sub-pathway: 3-deoxy-D-manno-octulosonate from D-ribulose 5-phosphate
Step 2 of 3: 3-deoxy-8-phosphooctulonate synthase (EC 2.5.1.55). Genes: kdsA (B0D84_02140, A0A657PLD2)
  D-arabinose 5-phosphate + phosphoenolpyruvate + H2O = 3-deoxy-alpha-D-manno-2-octulosonate-8-phosphate + phosphate [RHEA:14053]
